A KEGG organism pathway
Organism: Phaeobacter inhibens DSM 17395 (Prokaryotes > Bacteria > Alphaproteobacteria > Phaeobacter)
The steps and any description are KEGG's general ones. This genome's genes are matched to them by orthology.

[Genes]
- dnaQ (PGA1_c35170): DNA polymerase III subunit epsilon [K02342; EC 2.7.7.7]
- dnaE2 (PGA1_c28090): DNA polymerase III subunit alpha [K02337; EC 2.7.7.7]
- dnaX (PGA1_c30260): DNA polymerase III subunit tau [K02343; EC 2.7.7.7]
- PGA1_c08000: hypothetical protein [K02341; EC 2.7.7.7]
- PGA1_c33420: DNA polymerase 3-like protein [K02340; EC 2.7.7.7]
- PGA1_c19790: putative DNA polymerase III chi subunit, holC [K02339; EC 2.7.7.7]
- dnaN (PGA1_c00020): DNA polymerase III subunit beta [K02338; EC 2.7.7.7]
- PGA1_c22550: DNA polymerase III beta subunit-like protein [K02338; EC 2.7.7.7]
- dnaB (PGA1_c10890): replicative DNA helicase DnaB [K02314; EC 5.6.2.3]
- dnaG (PGA1_c08790): DNA primase DnaG [K02316; EC 2.7.7.101]
- ssb (PGA1_c14120): single-stranded DNA-binding protein Ssb [K03111]
- rnhA (PGA1_c00930): ribonuclease H [K03469; EC 3.1.26.4]
- rnhB (PGA1_c33580): ribonuclease HII [K03470; EC 3.1.26.4]
- polA (PGA1_c31780): DNA polymerase I [K02335; EC 2.7.7.7]
- ligA (PGA1_c14370): DNA ligase LigA [K01972; EC 6.5.1.2]

Name of this pathway: DNA replication - Phaeobacter inhibens DSM 17395
KEGG pathway pga03030
Class: Genetic Information Processing > Replication and repair
